CTP biosynthesis via salvage pathway in Penicillium coprophilum

Class: Pyrimidine metabolism. Proteins placed by automatic annotation (unreviewed entries).

Sub-pathway: CTP from cytidine
Step 1 of 3: uridine/cytidine kinase (EC 2.7.1.48). Genes: PENCOP_c003G06263 (A0A1V6UXX9)
  uridine + ATP = UMP + ADP + H(+) [RHEA:16825]
  cytidine + ATP = CMP + ADP + H(+) [RHEA:24674]
